A KEGG organism pathway
Organism: Oligella urethralis (Prokaryotes > Bacteria > Betaproteobacteria > Oligella)
Projected from a reference pathway through KEGG orthologs, so not all of it need apply to this organism.

[Reactions]
* 1-Acyl-sn-glycerol 3-phosphate => Phosphatidate. Phosphatidate + CoA <=> 1-Acyl-sn-glycerol 3-phosphate + Acyl-CoA (R02241, EC 2.3.1.51). Catalysed by 1-acyl-sn-glycerol-3-phosphate acyltransferase: CEQ07_01000, CEQ07_03065.
* Acyl phosphate + sn-Glycerol 3-phosphate => 1-Acyl-sn-glycerol 3-phosphate. Acyl phosphate + sn-Glycerol 3-phosphate <=> 1-Acyl-sn-glycerol 3-phosphate + Orthophosphate (R12241, EC 2.3.1.275). Catalysed by acyl phosphate:glycerol-3-phosphate acyltransferase: CEQ07_06775.
* Acyl-[acyl-carrier protein] => Acyl phosphate. Acyl-[acyl-carrier protein] + Orthophosphate <=> Acyl phosphate + Acyl-carrier protein (R12240, EC 2.3.1.274). Catalysed by phosphate acyltransferase: CEQ07_08965.

Name of this pathway: Glycerolipid metabolism - Oligella urethralis
KEGG pathway our00561
Class: Metabolism > Lipid metabolism
